Organism: Methylotenera mobilis JLW8. Proteins placed by automatic annotation (unreviewed entries).

Sub-pathway: 5-aminolevulinate from L-glutamyl-tRNA(Glu)
Step 1 of 2: glutamyl-tRNA reductase (EC 1.2.1.70). Genes: hemA (Mmol_2240, C6WT80)
  (S)-4-amino-5-oxopentanoate + tRNA(Glu) + NADP(+) = L-glutamyl-tRNA(Glu) + NADPH + H(+) [RHEA:12344]
Step 2 of 2: glutamate-1-semialdehyde 2,1-aminomutase (EC 5.4.3.8). Genes: hemL (Mmol_2310, C6WTS1)
  (S)-4-amino-5-oxopentanoate = 5-aminolevulinate [RHEA:14265]

Sub-pathway: coproporphyrinogen-III from 5-aminolevulinate
Step 1 of 4: porphobilinogen synthase (EC 4.2.1.24). Genes: Mmol_2176 (C6WT16)
  2 5-aminolevulinate = porphobilinogen + 2 H2O + H(+) [RHEA:24064]
Step 2 of 4: hydroxymethylbilane synthase (EC 2.5.1.61). Genes: hemC (Mmol_0166, C6WYV1)
  4 porphobilinogen + H2O = hydroxymethylbilane + 4 NH4(+) [RHEA:13185]
Step 3 of 4: uroporphyrinogen-III synthase (EC 4.2.1.75). Genes: Mmol_0165 (C6WYV0)
  hydroxymethylbilane = uroporphyrinogen III + H2O [RHEA:18965]
Step 4 of 4: uroporphyrinogen decarboxylase (EC 4.1.1.37). Genes: hemE (Mmol_2307, C6WTR8)
  uroporphyrinogen III + 4 H(+) = coproporphyrinogen III + 4 CO2 [RHEA:19865]

Sub-pathway: protoporphyrinogen-IX from coproporphyrinogen-III (AdoMet route)
Step 1 of 1: coproporphyrinogen dehydrogenase (EC 1.3.98.3). Genes: Mmol_0713 (C6WUM4)
  coproporphyrinogen III + 2 S-adenosyl-L-methionine = protoporphyrinogen IX + 2 5'-deoxyadenosine + 2 L-methionine + 2 CO2 [RHEA:15425]

Sub-pathway: protoporphyrinogen-IX from coproporphyrinogen-III (O2 route)
Step 1 of 1: coproporphyrinogen oxidase (EC 1.3.3.3). Genes: hemF (Mmol_0401, C6WTI9)
  coproporphyrinogen III + O2 + 2 H(+) = protoporphyrinogen IX + 2 CO2 + 2 H2O [RHEA:18257]

Sub-pathway: protoporphyrin-IX from protoporphyrinogen-IX
Step 1 of 1. Genes: Mmol_0494 (C6WU05)
  protoporphyrinogen IX + 3 A = protoporphyrin IX + 3 AH2 [RHEA:62000]

Pathway: protoporphyrin-IX biosynthesis (porphyrin-containing compound metabolism) in Methylotenera mobilis JLW8.
